EMBL GEMs Halomonas lutea DSM 23508: Glutamate metabolism
Organism: Halomonas lutea DSM 23508
7 reactions and 10 genes.
The model file names no subsystems; reactions are grouped by the subsystem or pathway that their identifiers have in BiGG, VMH, KEGG or MetaCyc, so a group may be only a fragment of its pathway.

reaction | equation | compartment | EC | gene rule | PMID
Glutaminase | L-Glutamine + H2O -> L-Glutamate + Ammonium | periplasm | 6.3.5.5 | WP_019018440.1 | -
Glutamine synthetase | ATP + L-Glutamate + Ammonium -> ADP + L-Glutamine + H+ + Phosphate | cytosol | 6.3.1.2 | WP_019018130.1 or WP_019019777.1 | -
Glutaminase | L-Glutamine + H2O -> L-Glutamate + Ammonium | cytosol | 6.3.5.5 | WP_019017777.1 or WP_019020447.1 | -
Glutamate Decarboxylase | L-Glutamate + H+ -> 4-Aminobutanoate + CO2 | cytosol | 4.1.1.15 | WP_019020509.1 | -
Glutamate dehydrogenase  NAD | L-Glutamate + H2O + NAD+ -> 2-Oxoglutarate + H+ + NADH + Ammonium | cytosol | 1.4.1.4 | WP_019016708.1 | -
Glutamate dehydrogenase (NADP) | L-Glutamate + H2O + NADP+ <-> 2-Oxoglutarate + H+ + NADPH + Ammonium | cytosol | 1.4.1.4 | WP_019017399.1 | -
Glutamate synthase (NADPH) | 2-Oxoglutarate + L-Glutamine + H+ + NADPH -> 2 L-Glutamate + NADP+ | cytosol | 1.4.1.13 | WP_019017091.1 and WP_019017092.1 | -